# Amino sugar and nucleotide sugar metabolism - Denitratisoma oestradiolicum
KEGG pathway doe00520
Organism: Denitratisoma oestradiolicum (Prokaryotes > Bacteria > Betaproteobacteria > Denitratisoma)
The steps and any description are KEGG's general ones. This genome's genes are matched to them by orthology.
Class: Metabolism > Glycan biosynthesis and metabolism

## UDP-MurNAc biosynthesis, Fru-6P => UDP-MurNAc (module M00995, complete in this genome)
1) D-Fructose 6-phosphate => D-Glucosamine 6-phosphate. L-Glutamine + D-Fructose 6-phosphate <=> L-Glutamate + D-Glucosamine 6-phosphate (R00768, EC 2.6.1.16). Catalysed by glutamine---fructose-6-phosphate transaminase (isomerizing): glmS (DENOEST_2619).
2) D-Glucosamine 6-phosphate <=> alpha-D-Glucosamine 1-phosphate. alpha-D-Glucosamine 1-phosphate <=> D-Glucosamine 6-phosphate (R02060, EC 5.4.2.10). Catalysed by phosphoglucosamine mutase: glmM (DENOEST_2329).
3) alpha-D-Glucosamine 1-phosphate => N-Acetyl-alpha-D-glucosamine 1-phosphate. Acetyl-CoA + alpha-D-Glucosamine 1-phosphate <=> CoA + N-Acetyl-alpha-D-glucosamine 1-phosphate (R05332, EC 2.3.1.157). Catalysed by bifunctional UDP-N-acetylglucosamine pyrophosphorylase / glucosamine-1-phosphate N-acetyltransferase: glmU (DENOEST_2620).
4) N-Acetyl-alpha-D-glucosamine 1-phosphate => UDP-N-acetyl-alpha-D-glucosamine. UTP + N-Acetyl-alpha-D-glucosamine 1-phosphate <=> Diphosphate + UDP-N-acetyl-alpha-D-glucosamine (R00416, EC 2.7.7.23). Catalysed by bifunctional UDP-N-acetylglucosamine pyrophosphorylase / glucosamine-1-phosphate N-acetyltransferase: glmU.
5) UDP-N-acetyl-alpha-D-glucosamine => UDP-N-acetyl-3-(1-carboxyvinyl)-D-glucosamine. Phosphoenolpyruvate + UDP-N-acetyl-alpha-D-glucosamine <=> UDP-N-acetyl-3-(1-carboxyvinyl)-D-glucosamine + Orthophosphate (R00660, EC 2.5.1.7). Catalysed by UDP-N-acetylglucosamine 1-carboxyvinyltransferase: murA (DENOEST_0703).
6) UDP-N-acetyl-3-(1-carboxyvinyl)-D-glucosamine => UDP-N-acetylmuramate. UDP-N-acetylmuramate + NAD+ <=> UDP-N-acetyl-3-(1-carboxyvinyl)-D-glucosamine + NADH + H+ (R03191, EC 1.3.1.98). Catalysed by UDP-N-acetylmuramate dehydrogenase: murB (DENOEST_3083). Alternatively: UDP-N-acetylmuramate + NADP+ <=> UDP-N-acetyl-3-(1-carboxyvinyl)-D-glucosamine + NADPH + H+ (R03192, EC 1.3.1.98). Catalysed by UDP-N-acetylmuramate dehydrogenase: murB.

## UDP-MurNAc biosynthesis, anhMurNAc => UDP-MurNAc (module M00996, complete in this genome)
1) 1,6-Anhydro-N-acetyl-beta-muramate => N-Acetylmuramic acid 6-phosphate. ATP + 1,6-Anhydro-N-acetyl-beta-muramate + H2O <=> ADP + N-Acetylmuramic acid 6-phosphate (R12755, EC 2.7.1.170). Catalysed by anhydro-N-acetylmuramic acid kinase: anmK (DENOEST_0349).
2) N-Acetylmuramic acid 6-phosphate => N-Acetylmuramate. N-Acetylmuramic acid 6-phosphate + H2O <=> N-Acetylmuramate + Orthophosphate (R11785, EC 3.1.3.105). Catalysed by N-acetyl-D-muramate 6-phosphate phosphatase: mupP (DENOEST_2812).
3) N-Acetylmuramate => N-Acetylmuramic acid alpha-1-phosphate. N-Acetylmuramate + ATP <=> N-Acetylmuramic acid alpha-1-phosphate + ADP (R11024, EC 2.7.1.221). Catalysed by N-acetylmuramate 1-kinase: amgK (DENOEST_2846).
4) N-Acetylmuramic acid alpha-1-phosphate => UDP-N-acetylmuramate. N-Acetylmuramic acid alpha-1-phosphate + UTP <=> UDP-N-acetylmuramate + Diphosphate (R11025, EC 2.7.7.99). Catalysed by N-acetyl-alpha-D-muramate 1-phosphate uridylyltransferase: murU (DENOEST_2847).

## UDP-Glc biosynthesis, Glc => UDP-Glc (module M00549, complete in this genome)
1) alpha-D-Glucose => alpha-D-Glucose 6-phosphate. ATP + alpha-D-Glucose <=> ADP + alpha-D-Glucose 6-phosphate (R01786, EC 2.7.1.2). Catalysed by glucokinase: glk (DENOEST_3574).
2) alpha-D-Glucose 6-phosphate <=> D-Glucose 1-phosphate. D-Glucose 1-phosphate <=> alpha-D-Glucose 6-phosphate (R00959, EC 5.4.2.2). Catalysed by phosphomannomutase / phosphoglucomutase: pgm (DENOEST_2915).
3) D-Glucose 1-phosphate <=> UDP-glucose. UTP + D-Glucose 1-phosphate <=> Diphosphate + UDP-glucose (R00289, EC 2.7.7.9). Catalysed by UTP--glucose-1-phosphate uridylyltransferase: gtaB (DENOEST_1009).

## GDP-Man biosynthesis, Fru-6P => GDP-Man (module M01000, complete in this genome)
1) D-Fructose 6-phosphate <=> D-Mannose 6-phosphate. D-Mannose 6-phosphate <=> D-Fructose 6-phosphate (R00772, EC 5.3.1.8). Catalysed by mannose-1-phosphate guanylyltransferase / mannose-6-phosphate isomerase: xanB (DENOEST_3925).
2) D-Mannose 6-phosphate <=> D-Mannose 1-phosphate (R01818, EC 5.4.2.8). Catalysed by phosphomannomutase / phosphoglucomutase: pgm.
3) D-Mannose 1-phosphate <=> GDP-mannose. GTP + D-Mannose 1-phosphate <=> Diphosphate + GDP-mannose (R00885, EC 2.7.7.13). Catalysed by mannose-1-phosphate guanylyltransferase / mannose-6-phosphate isomerase: xanB.

## UDP-GlcA/GalA biosynthesis, UDP-Glc => UDP-GlcA => UDP-GalA (module M00999, complete in this genome)
1) UDP-glucose => UDP-glucuronate. UDP-glucose + H2O + 2 NAD+ <=> UDP-glucuronate + 2 NADH + 2 H+ (R00286, EC 1.1.1.22). Catalysed by UDPglucose 6-dehydrogenase: udg (DENOEST_3043).
2) UDP-glucuronate <=> UDP-D-galacturonate (R01385, EC 5.1.3.6). Catalysed by UDP-glucuronate 4-epimerase: DENOEST_0264.

## Further reactions
  UDP-glucose <=> UDP-alpha-D-galactose (R00291, EC 5.1.3.2). Catalysed by UDP-glucose 4-epimerase: galE (DENOEST_1428).
  N-Acetyl-D-glucosamine => N-Acetyl-alpha-D-glucosamine 1-phosphate. N-Acetyl-D-glucosamine + ATP <=> N-Acetyl-alpha-D-glucosamine 1-phosphate + ADP (R08968, EC 2.7.1.162, 2.7.1.-). Catalysed by N-acetylmuramate 1-kinase: amgK.
  Chitobiose => N-Acetyl-D-glucosamine. Chitobiose + H2O <=> 2 N-Acetyl-D-glucosamine (R00022, EC 3.2.1.52). Catalysed by beta-N-acetylhexosaminidase: nagZ (DENOEST_2188).
  alpha-D-Glucose 6-phosphate <=> beta-D-Fructose 6-phosphate (R02740, EC 5.3.1.9). Catalysed by glucose-6-phosphate isomerase: pgi (DENOEST_3582).
  alpha-D-Glucose 6-phosphate <=> D-Fructose 6-phosphate (R13199, EC 5.3.1.9). Catalysed by glucose-6-phosphate isomerase: pgi.
  D-Glucose 1-phosphate <=> ADP-glucose. ATP + D-Glucose 1-phosphate <=> Diphosphate + ADP-glucose (R00948, EC 2.7.7.27). Catalysed by glucose-1-phosphate adenylyltransferase: glgC (DENOEST_3578).
  D-Glucose 1-phosphate <=> CDP-glucose. CTP + D-Glucose 1-phosphate <=> Diphosphate + CDP-glucose (R00956, EC 2.7.7.33). Catalysed by glucose-1-phosphate cytidylyltransferase: rfbF (DENOEST_3340).
  D-Glucose 1-phosphate => dTDP-glucose. dTTP + D-Glucose 1-phosphate <=> Diphosphate + dTDP-glucose (R02328, EC 2.7.7.24). Catalysed by glucose-1-phosphate thymidylyltransferase: rmlA (DENOEST_0711).
  D-Mannose => D-Mannose 6-phosphate. Protein N(pi)-phospho-L-histidine + D-Mannose <=> Protein histidine + D-Mannose 6-phosphate (R02630, EC 2.7.1.191). Catalysed by mannose PTS system EIIA component: DENOEST_0113.

## Modules complete in this genome
  UDP-Glc biosynthesis, Glc => UDP-Glc (M00549)
  UDP-GlcNAc biosynthesis, prokaryotes, Fru-6P => UDP-GlcNAc (M00909)
  UDP-MurNAc biosynthesis, Fru-6P => UDP-MurNAc (M00995)
  UDP-GlcA/GalA biosynthesis, UDP-Glc => UDP-GlcA => UDP-GalA (M00999)
  UDP-MurNAc biosynthesis, anhMurNAc => UDP-MurNAc (M00996)
  GDP-Man biosynthesis, Fru-6P => GDP-Man (M01000)
